acrylonitrile degradation I in Hypericibacter adhaerens
Subsystem of Hypericibacter-adhaerens (paromita98/RECONSTRUCTION-OF-GENOME-SCALE-METABOLIC-MODEL), a genome-scale metabolic model of Hypericibacter adhaerens. It holds 13 reactions and 8 genes.

- H2O + Acetamide → NH3 + Acetate in the cytosol. Acetamide amidohydrolase (EC 3.5.1.4), encoded by NZ_CP042582_1_1440955_1439597 or NZ_CP042582_1_3455511_3454102 or NZ_CP042582_1_3993601_3995004 or NZ_CP042582_1_3995027_3996433 or NZ_CP042582_1_4517963_4519366 or NZ_CP042582_1_4998539_4999924 or NZ_CP042582_1_768455_767067.
- H2O + Indole-3-acetamide → NH3 + Indoleacetate in the cytosol. Indole-3-acetamide amidohydrolase (EC 3.5.1.4), encoded by NZ_CP042582_1_1440955_1439597 or NZ_CP042582_1_3455511_3454102 or NZ_CP042582_1_3993601_3995004 or NZ_CP042582_1_3995027_3996433 or NZ_CP042582_1_4517963_4519366 or NZ_CP042582_1_4998539_4999924 or NZ_CP042582_1_768455_767067.
- H2O + 4-Guanidinobutanamide → NH3 + 4-Guanidinobutanoate in the cytosol. 4-Guanidinobutanamide amidohydrolase (EC 3.5.1.4), encoded by NZ_CP042582_1_1440955_1439597 or NZ_CP042582_1_3455511_3454102 or NZ_CP042582_1_3993601_3995004 or NZ_CP042582_1_3995027_3996433 or NZ_CP042582_1_4517963_4519366 or NZ_CP042582_1_4998539_4999924 or NZ_CP042582_1_768455_767067.
- Indole-3-acetamide ⇌ H2O + 3-Indoleacetonitrile in the cytosol. Indole-3-acetamide hydro-lyase (EC 4.2.1.84), encoded by NZ_CP042582_1_4517779_4517243.
- Acrylamide ⇌ H2O + Vinyl cyanide in the cytosol. acrylamide hydro-lyase (EC 4.2.1.84), encoded by NZ_CP042582_1_4517779_4517243.
- H2O + Acrylamide → NH3 + Acrylate in the cytosol. AMID5 (EC 3.5.1.4), encoded by NZ_CP042582_1_1440955_1439597 or NZ_CP042582_1_3455511_3454102 or NZ_CP042582_1_3993601_3995004 or NZ_CP042582_1_3995027_3996433 or NZ_CP042582_1_4517963_4519366 or NZ_CP042582_1_4998539_4999924 or NZ_CP042582_1_768455_767067.
- H2O + Cyanobenzene ⇌ Benzamide in the cytosol. benzamide hydro-lyase (EC 4.2.1.84), encoded by NZ_CP042582_1_4517779_4517243.
- H2O + Benzamide → NH3 + Benzoate in the cytosol. Acylamide aminohydrolase (EC 3.5.1.4), encoded by NZ_CP042582_1_1440955_1439597 or NZ_CP042582_1_3455511_3454102 or NZ_CP042582_1_3993601_3995004 or NZ_CP042582_1_3995027_3996433 or NZ_CP042582_1_4517963_4519366 or NZ_CP042582_1_4998539_4999924 or NZ_CP042582_1_768455_767067.
- Monocarboxylic acid amide ⇌ H2O + R-CN in the cytosol. Monocarboxylic acid amide hydro-lyase (EC 4.2.1.84), encoded by NZ_CP042582_1_4517779_4517243.
- H2O + Monocarboxylic acid amide → NH3 + Carboxylic acid in the cytosol. Monocarboxylic acid amide amidohydrolase (EC 3.5.1.4), encoded by NZ_CP042582_1_1440955_1439597 or NZ_CP042582_1_3455511_3454102 or NZ_CP042582_1_3993601_3995004 or NZ_CP042582_1_3995027_3996433 or NZ_CP042582_1_4517963_4519366 or NZ_CP042582_1_4998539_4999924 or NZ_CP042582_1_768455_767067.
- H2O + Bromoxynil ⇌ 3,5-Dibromo-4-hydroxybenzamide in the cytosol. 3,5-dibromo-4-hydroxybenzamide hydro-lyase (nitrile-forming) (EC 4.2.1.84), encoded by NZ_CP042582_1_4517779_4517243.
- H2O + Benzyl cyanide ⇌ 2-Phenylacetamide in the cytosol. 2-phenylacetamide hydro-lyase (nitrile-forming) (EC 4.2.1.84), encoded by NZ_CP042582_1_4517779_4517243.
- H2O + H+ + 2-Phenylacetamide → NH3 + PACT in the cytosol. 2-phenylacetamide amidohydrolase (EC 3.5.1.4), encoded by NZ_CP042582_1_1440955_1439597 or NZ_CP042582_1_3455511_3454102 or NZ_CP042582_1_3993601_3995004 or NZ_CP042582_1_3995027_3996433 or NZ_CP042582_1_4517963_4519366 or NZ_CP042582_1_4998539_4999924 or NZ_CP042582_1_768455_767067.

Genes: NZ_CP042582_1_1440955_1439597, NZ_CP042582_1_3455511_3454102, NZ_CP042582_1_3993601_3995004, NZ_CP042582_1_3995027_3996433, NZ_CP042582_1_4517963_4519366, NZ_CP042582_1_4998539_4999924, NZ_CP042582_1_768455_767067, NZ_CP042582_1_4517779_4517243